Organism: Arabidopsis halleri
Source: PlantRegMap
Method: promoter scan with the factor's binding motif, no further support

Genes with the motif in their promoter (206):
Araha.0764s0010, Araha.0408s0005, Araha.0858s0009, Araha.20565s0005, Araha.13948s0003, Araha.12200s0003, Araha.1138s0005, Araha.46613s0001, Araha.7683s0002, Araha.4425s0008, Araha.6655s0001, Araha.2017s0005, Araha.9059s0006, Araha.15627s0016, Araha.12289s0003, Araha.9346s0001, Araha.1906s0011, Araha.10415s0003, Araha.3515s0001, Araha.37005s0001, Araha.17817s0001, Araha.66529s0001, Araha.22879s0001, Araha.17785s0001, Araha.6859s0003,
Araha.35963s0001, Araha.1615s0003, Araha.3226s0002, Araha.0746s0007, Araha.19350s0011, Araha.41031s0001, Araha.12544s0005, Araha.6051s0002, Araha.6196s0008, Araha.0420s0003, Araha.18435s0001, Araha.1503s0014, Araha.39614s0001, Araha.17461s0010, Araha.11010s0007, Araha.4092s0005, Araha.47829s0001, Araha.29465s0005, Araha.34838s0004, Araha.7110s0002, Araha.1947s0007, Araha.10683s0005, Araha.50740s0001, Araha.24900s0002, Araha.23880s0001,
Araha.18319s0004, Araha.0374s0005, Araha.3727s0002, Araha.4285s0006, Araha.6581s0002, Araha.18845s0001, Araha.5910s0001, Araha.3842s0004, Araha.3595s0002, Araha.15809s0002, Araha.38299s0002, Araha.35000s0001, Araha.1062s0004, Araha.1503s0013, Araha.12732s0017, Araha.0732s0001, Araha.50900s0001, Araha.30488s0002, Araha.0602s0002, Araha.0490s0002, Araha.13230s0002, Araha.0118s0010, Araha.0368s0013, Araha.14169s0008, Araha.12686s0001,
Araha.49879s0011, Araha.20405s0006, Araha.17470s0004, Araha.53526s0001, Araha.18361s0001, Araha.1304s0009, Araha.14871s0002, Araha.13672s0010, Araha.2459s0002, Araha.2490s0017, Araha.11713s0001, Araha.23607s0002, Araha.6004s0005, Araha.1407s0008, Araha.30457s0001, Araha.66739s0001, Araha.2133s0005, Araha.7876s0001, Araha.51704s0004, Araha.15034s0001, Araha.9925s0007, Araha.8689s0016, Araha.21581s0002, Araha.15395s0001, Araha.22085s0005,
Araha.37254s0001, Araha.8200s0005, Araha.11355s0002, Araha.6424s0001, Araha.2752s0002, Araha.10230s0008, Araha.5002s0003, Araha.10825s0004, Araha.43003s0003, Araha.2822s0003, Araha.29128s0005, Araha.2597s0018, Araha.6098s0002, Araha.3726s0001, Araha.5002s0002, Araha.1138s0006, Araha.14524s0008, Araha.31655s0001, Araha.6753s0001, Araha.53482s0002, Araha.2426s0002, Araha.12834s0002, Araha.6032s0008, Araha.1304s0014, Araha.2490s0016,
Araha.8490s0005, Araha.29780s0001, Araha.12691s0002, Araha.12732s0016, Araha.16626s0001, Araha.31727s0002, Araha.39200s0005, Araha.23607s0003, Araha.9875s0001, Araha.14770s0001, Araha.28002s0001, Araha.36759s0001, Araha.8989s0002, Araha.9823s0001, Araha.35914s0003, Araha.30351s0004, Araha.12776s0004, Araha.9535s0001, Araha.6824s0007, Araha.12227s0003, Araha.12075s0002, Araha.2449s0002, Araha.2499s0007, Araha.1389s0001, Araha.21908s0006,
Araha.3362s0026, Araha.1654s0002, Araha.30813s0001, Araha.17470s0003, Araha.29100s0003, Araha.12834s0003, Araha.39649s0001, Araha.24038s0001, Araha.66827s0001, Araha.3897s0001, Araha.14376s0008, Araha.17006s0011, Araha.63485s0001, Araha.3362s0028, Araha.23747s0001, Araha.3869s0003, Araha.0602s0003, Araha.11285s0001, Araha.37462s0002, Araha.67978s0002, Araha.1407s0032, Araha.1407s0025, Araha.3093s0014, Araha.12691s0004, Araha.4531s0020,
Araha.4092s0006, Araha.11900s0003, Araha.33392s0004, Araha.3199s0021, Araha.0881s0011, Araha.12913s0005, Araha.25676s0014, Araha.31973s0003, Araha.3134s0003, Araha.67978s0003, Araha.30022s0003, Araha.30022s0002, Araha.36352s0004, Araha.13920s0015, Araha.10136s0005, Araha.23532s0001, Araha.12850s0001, Araha.30517s0001, Araha.36593s0002, Araha.36143s0001, Araha.0971s0009, Araha.0391s0017, Araha.25108s0001, Araha.55507s0002, Araha.1304s0010,
Araha.2224s0002, Araha.1295s0004, Araha.64326s0001, Araha.21076s0002, Araha.30488s0001, Araha.11050s0002

Regulon: Araha.18268s0001 targets
